Organism: Enterococcus faecalis V583. Proteins placed by automatic annotation (unreviewed entries).

Sub-pathway: CO(2) and NH(3) from carbamoyl phosphate
Step 1 of 1: carbamate kinase (EC 2.7.2.2). Genes: arcC-4 (EF_2575, Q831D6), arcC-3 (EF_0735, Q837U4)
  hydrogencarbonate + NH4(+) + ATP = carbamoyl phosphate + ADP + H2O + H(+) [RHEA:10152]

Pathway: carbamoyl phosphate degradation (metabolic intermediate metabolism) in Enterococcus faecalis V583.
